A KEGG organism pathway
Organism: Shewanella decolorationis (Prokaryotes > Bacteria > other Gammaproteobacteria > Shewanella)
Genes are placed on KEGG's reference pathway by orthology. The organism may not use every step.

Genes:
* D0436_23475: 16S ribosomal RNA [K01977]
* D0436_23505: 16S ribosomal RNA [K01977]
* D0436_23585: 16S ribosomal RNA [K01977]
* D0436_23610: 16S ribosomal RNA [K01977]
* D0436_23870: 16S ribosomal RNA [K01977]
* D0436_24020: 16S ribosomal RNA [K01977]
* D0436_24085: 16S ribosomal RNA [K01977]
* D0436_24105: 16S ribosomal RNA [K01977]
* D0436_24140: 16S ribosomal RNA [K01977]
* D0436_23480: 23S ribosomal RNA [K01980]
* D0436_23510: 23S ribosomal RNA [K01980]
* D0436_23600: 23S ribosomal RNA [K01980]
* D0436_23615: 23S ribosomal RNA [K01980]
* D0436_23855: 23S ribosomal RNA [K01980]
* D0436_24015: 23S ribosomal RNA [K01980]
* D0436_24080: 23S ribosomal RNA [K01980]
* D0436_24090: 23S ribosomal RNA [K01980]
* D0436_24135: 23S ribosomal RNA [K01980]
* rrf (D0436_00325): 5S ribosomal RNA [K01985]
* rrf (D0436_01210): 5S ribosomal RNA [K01985]
* rrf (D0436_01520): 5S ribosomal RNA [K01985]
* rrf (D0436_02200): 5S ribosomal RNA [K01985]
* rrf (D0436_13965): 5S ribosomal RNA [K01985]
* rrf (D0436_17200): 5S ribosomal RNA [K01985]
* rrf (D0436_20035): 5S ribosomal RNA [K01985]
* rrf (D0436_20055): 5S ribosomal RNA [K01985]
* rrf (D0436_21705): 5S ribosomal RNA [K01985]
* rrf (D0436_23605): 5S ribosomal RNA [K01985]
* rpsA (D0436_10185): 30S ribosomal protein S1 [K02945]
* rpsB (D0436_14990): 30S ribosomal protein S2 [K02967]
* rpsC (D0436_01355): 30S ribosomal protein S3 [K02982]
* rpsD (D0436_01445): 30S ribosomal protein S4 [K02986]
* rpsE (D0436_01410): 30S ribosomal protein S5 [K02988]
* rpsF (D0436_04920): 30S ribosomal protein S6 [K02990]
* rpsG (D0436_01305): 30S ribosomal protein S7 [K02992]
* rpsH (D0436_01395): 30S ribosomal protein S8 [K02994]
* rpsI (D0436_04880): 30S ribosomal protein S9 [K02996]
* rpsJ (D0436_01320): 30S ribosomal protein S10 [K02946]
* rpsK (D0436_01440): 30S ribosomal protein S11 [K02948]
* rpsL (D0436_01300): 30S ribosomal protein S12 [K02950]
* rpsM (D0436_01435): 30S ribosomal protein S13 [K02952]
* rpsN (D0436_01390): 30S ribosomal protein S14 [K02954]
* rpsO (D0436_06685): 30S ribosomal protein S15 [K02956]
* rpsP (D0436_15995): 30S ribosomal protein S16 [K02959]
* rpsQ (D0436_01370): 30S ribosomal protein S17 [K02961]
* rpsR (D0436_04930): 30S ribosomal protein S18 [K02963]
* rpsS (D0436_01345): 30S ribosomal protein S19 [K02965]
* rpsT (D0436_17060): 30S ribosomal protein S20 [K02968]
* rpsU (D0436_16335): 30S ribosomal protein S21 [K02970]
* rplA (D0436_01275): 50S ribosomal protein L1 [K02863]
* rplB (D0436_01340): 50S ribosomal protein L2 [K02886]
* rplC (D0436_01325): 50S ribosomal protein L3 [K02906]
* rplD (D0436_01330): 50S ribosomal protein L4 [K02926]
* rplE (D0436_01385): 50S ribosomal protein L5 [K02931]
* rplF (D0436_01400): 50S ribosomal protein L6 [K02933]
* rplI (D0436_04935): 50S ribosomal protein L9 [K02939]
* rplJ (D0436_01280): 50S ribosomal protein L10 [K02864]
* rplK (D0436_01270): 50S ribosomal protein L11 [K02867]
* rplL (D0436_01285): 50S ribosomal protein L7/L12 [K02935]
* rplM (D0436_04875): 50S ribosomal protein L13 [K02871]
* rplN (D0436_01375): 50S ribosomal protein L14 [K02874]
* rplO (D0436_01420): 50S ribosomal protein L15 [K02876]
* rplP (D0436_01360): 50S ribosomal protein L16 [K02878]
* rplQ (D0436_01455): 50S ribosomal protein L17 [K02879]
* rplR (D0436_01405): 50S ribosomal protein L18 [K02881]
* rplS (D0436_15980): 50S ribosomal protein L19 [K02884]
* rplT (D0436_10520): 50S ribosomal protein L20 [K02887]
* rplU (D0436_17490): 50S ribosomal protein L21 [K02888]
* rplV (D0436_01350): 50S ribosomal protein L22 [K02890]
* rplW (D0436_01335): 50S ribosomal protein L23 [K02892]
* rplX (D0436_01380): 50S ribosomal protein L24 [K02895]
* rplY (D0436_11225): 50S ribosomal protein L25 [K02897]
* rpmA (D0436_17485): 50S ribosomal protein L27 [K02899]
* rpmB (D0436_20245): 50S ribosomal protein L28 [K02902]
* rpmC (D0436_01365): 50S ribosomal protein L29 [K02904]
* rpmD (D0436_01415): 50S ribosomal protein L30 [K02907]
* rpmE (D0436_19685): 50S ribosomal protein L31 [K02909]
* rpmF (D0436_13670): 50S ribosomal protein L32 [K02911]
* rpmG (D0436_20240): 50S ribosomal protein L33 [K02913]
* rpmH (D0436_00140): 50S ribosomal protein L34 [K02914]
* rpmI (D0436_10515): 50S ribosomal protein L35 [K02916]
* rpmJ (D0436_01430): 50S ribosomal protein L36 [K02919]

The pathway described above: Ribosome - Shewanella decolorationis
KEGG pathway sdeo03010
Class: Genetic Information Processing > Translation
